L-histidine biosynthesis in Mycolicibacterium neworleansense

Class: Amino-acid biosynthesis. Proteins placed by automatic annotation (unreviewed entries).

Sub-pathway: L-histidine from 5-phospho-alpha-D-ribose 1-diphosphate
Step 1 of 9: ATP phosphoribosyltransferase (EC 2.4.2.17). Genes: hisG (BN2156_00698, A0A0H5RI59)
  1-(5-phospho-beta-D-ribosyl)-ATP + diphosphate = 5-phospho-alpha-D-ribose 1-diphosphate + ATP [RHEA:18473]
Step 2 of 9: phosphoribosyl-ATP diphosphatase (EC 3.6.1.31). Genes: hisE (BN2156_00697, A0A0H5RYV3)
  1-(5-phospho-beta-D-ribosyl)-ATP + H2O = 1-(5-phospho-beta-D-ribosyl)-5'-AMP + diphosphate + H(+) [RHEA:22828]
Step 3 of 9: phosphoribosyl-AMP cyclohydrolase (EC 3.5.4.19); phosphoribosyl-ATP diphosphatase (EC 3.6.1.31). Genes: hisI (BN2156_01341, A0A0H5RL46)
  1-(5-phospho-beta-D-ribosyl)-5'-AMP + H2O = 1-(5-phospho-beta-D-ribosyl)-5-[(5-phospho-beta-D-ribosylamino)methylideneamino]imidazole-4-carboxamide [RHEA:20049]
  1-(5-phospho-beta-D-ribosyl)-ATP + H2O = 1-(5-phospho-beta-D-ribosyl)-5'-AMP + diphosphate + H(+) [RHEA:22828]
Step 4 of 9: 1-(5-phosphoribosyl)-5-[(5-phosphoribosylamino)methylideneamino]imidazole-4-carboxamide isomerase (EC 5.3.1.16); phosphoribosylanthranilate isomerase (EC 5.3.1.24). Genes: priA (BN2156_01344, A0A0H5S0F9)
  1-(5-phospho-beta-D-ribosyl)-5-[(5-phospho-beta-D-ribosylamino)methylideneamino]imidazole-4-carboxamide = 5-[(5-phospho-1-deoxy-D-ribulos-1-ylimino)methylamino]-1-(5-phospho-beta-D-ribosyl)imidazole-4-carboxamide [RHEA:15469]
  N-(5-phospho-beta-D-ribosyl)anthranilate = 1-(2-carboxyphenylamino)-1-deoxy-D-ribulose 5-phosphate [RHEA:21540]
Step 5 of 9: imidazole glycerol-phosphate synthase (EC 4.3.2.10). Genes: hisF (BN2156_01342, A0A0H5RLZ0)
  5-[(5-phospho-1-deoxy-D-ribulos-1-ylimino)methylamino]-1-(5-phospho-beta-D-ribosyl)imidazole-4-carboxamide + L-glutamine = D-erythro-1-(imidazol-4-yl)glycerol 3-phosphate + 5-amino-1-(5-phospho-beta-D-ribosyl)imidazole-4-carboxamide + L-glutamate + H(+) [RHEA:24793]
Step 5 of 9: imidazole glycerol-phosphate synthase (EC 4.3.2.10); glutaminase (EC 3.5.1.2). Genes: hisH (BN2156_01345, A0A0H5RK22)
  5-[(5-phospho-1-deoxy-D-ribulos-1-ylimino)methylamino]-1-(5-phospho-beta-D-ribosyl)imidazole-4-carboxamide + L-glutamine = D-erythro-1-(imidazol-4-yl)glycerol 3-phosphate + 5-amino-1-(5-phospho-beta-D-ribosyl)imidazole-4-carboxamide + L-glutamate + H(+) [RHEA:24793]
  L-glutamine + H2O = L-glutamate + NH4(+) [RHEA:15889]
Step 6 of 9: imidazoleglycerol-phosphate dehydratase (EC 4.2.1.19). Genes: hisB (BN2156_01346, A0A0H5RL51)
  D-erythro-1-(imidazol-4-yl)glycerol 3-phosphate = 3-(imidazol-4-yl)-2-oxopropyl phosphate + H2O [RHEA:11040]
Step 7 of 9: histidinol-phosphate transaminase (EC 2.6.1.9). Genes: hisC_1 (BN2156_01347, A0A0H5RLZ4)
  L-histidinol phosphate + 2-oxoglutarate = 3-(imidazol-4-yl)-2-oxopropyl phosphate + L-glutamate [RHEA:23744]
Step 8 of 9: histidinol-phosphatase (EC 3.1.3.15). Genes: BN2156_02330 (A0A0H5RNB0)
  L-histidinol phosphate + H2O = L-histidinol + phosphate [RHEA:14465]
Step 9 of 9: histidinol dehydrogenase (EC 1.1.1.23). Genes: hisD (BN2156_01348, A0A0H5RKG2)
  L-histidinol + 2 NAD(+) + H2O = L-histidine + 2 NADH + 3 H(+) [RHEA:20641]
